Purine biosynthesis in Halorarius litoreus BND22

Genome GCF_024362405.1 (Euryarchaeota); 17 of 20 orthologous groups present.

- PurF, Glutamine phosphoribosylpyrophosphate amidotransferase (COG0034; EC 2.4.2.14): NL126_RS15320 (WP_255195753.1, 484 aa)
  5-phospho-beta-D-ribosylamine + L-glutamate + diphosphate = 5-phospho-alpha-D-ribose 1-diphosphate + L-glutamine + H2O
- PurD, Phosphoribosylamine-glycine ligase (COG0151; EC 6.3.4.13): NL126_RS12945 (WP_255195294.1, 436 aa), NL126_RS15215 (WP_255195733.1, 432 aa)
  5-phospho-beta-D-ribosylamine + glycine + ATP = N(1)-(5-phospho-beta-D-ribosyl)glycinamide + ADP + phosphate + H(+)
- PurU, Formyltetrahydrofolate hydrolase (COG0788; EC 3.5.1.10): NL126_RS02315 (WP_255197291.1, 320 aa)
  (6R)-10-formyltetrahydrofolate + H2O = (6S)-5,6,7,8-tetrahydrofolate + formate + H(+)
- PurL1, Phosphoribosylformylglycinamidine (FGAM) synthase, synthetase domain (COG0046; EC 6.3.5.3): NL126_RS18145 (WP_255196292.1, 706 aa)
  N(2)-formyl-N(1)-(5-phospho-beta-D-ribosyl)glycinamide + L-glutamine + ATP + H2O = 2-formamido-N(1)-(5-O-phospho-beta-D-ribosyl)acetamidine + L-glutamate + ADP + phosphate + H(+)
- PurL2, Phosphoribosylformylglycinamidine (FGAM) synthase, glutamine amidotransferase domain (COG0047; EC 6.3.5.3): NL126_RS02330 (WP_255197294.1, 229 aa)
  N(2)-formyl-N(1)-(5-phospho-beta-D-ribosyl)glycinamide + L-glutamine + ATP + H2O = 2-formamido-N(1)-(5-O-phospho-beta-D-ribosyl)acetamidine + L-glutamate + ADP + phosphate + H(+)
- PurS, Phosphoribosylformylglycinamidine (FGAM) synthase, PurS subunit (COG1828; EC 6.3.5.3): NL126_RS02325 (WP_255197293.1, 83 aa)
  N(2)-formyl-N(1)-(5-phospho-beta-D-ribosyl)glycinamide + L-glutamine + ATP + H2O = 2-formamido-N(1)-(5-O-phospho-beta-D-ribosyl)acetamidine + L-glutamate + ADP + phosphate + H(+)
- PurM, Phosphoribosylaminoimidazole (AIR) synthetase (COG0150; EC 6.3.3.1): NL126_RS16680 (WP_255196013.1, 325 aa)
  2-formamido-N(1)-(5-O-phospho-beta-D-ribosyl)acetamidine + ATP = 5-amino-1-(5-phospho-beta-D-ribosyl)imidazole + ADP + phosphate + H(+)
- PurK, Phosphoribosylaminoimidazole carboxylase (NCAIR synthetase) (COG0026; EC 6.3.4.18): NL126_RS20375 (WP_255196721.1, 386 aa)
  5-amino-1-(5-phospho-beta-D-ribosyl)imidazole + hydrogencarbonate + ATP = 5-carboxyamino-1-(5-phospho-D-ribosyl)imidazole + ADP + phosphate + 2 H(+)
- PurE, Phosphoribosylcarboxyaminoimidazole (NCAIR) mutase (COG0041; EC 5.4.99.18): NL126_RS20365 (WP_255196719.1, 205 aa)
  5-carboxyamino-1-(5-phospho-D-ribosyl)imidazole + H(+) = 5-amino-1-(5-phospho-D-ribosyl)imidazole-4-carboxylate
- PurC, Phosphoribosylaminoimidazole-succinocarboxamide (SAICAR) synthase (COG0152; EC 6.3.2.6): NL126_RS02305 (WP_255197289.1, 339 aa)
  5-amino-1-(5-phospho-D-ribosyl)imidazole-4-carboxylate + L-aspartate + ATP = (2S)-2-[5-amino-1-(5-phospho-beta-D-ribosyl)imidazole-4-carboxamido]succinate + ADP + phosphate + 2 H(+)
- PurB, Adenylosuccinate lyase (COG0015; EC 4.3.2.2): NL126_RS01055 (WP_255197047.1, 458 aa)
  (1) N(6)-(1,2-dicarboxyethyl)-AMP = fumarate + AMP. (2) (2S)-2-[5-amino-1-(5-phospho-beta-D-ribosyl)imidazole-4-carboxamido]succinate = 5-amino-1-(5-phospho-beta-D-ribosyl)imidazole-4-carboxamide + fumarate
- PurH, Phosphoribosylaminoimidazolecarboxamide formyltransferase (AICAR transformylase) (COG0138; EC 2.1.2.3): NL126_RS01060 (WP_255197048.1, 524 aa)
  (6R)-10-formyltetrahydrofolate + 5-amino-1-(5-phospho-beta-D-ribosyl)imidazole-4-carboxamide = 5-formamido-1-(5-phospho-D-ribosyl)imidazole-4-carboxamide + (6S)-5,6,7,8-tetrahydrofolate
- PurO, Archaeal IMP cyclohydrolase (COG3363; EC 3.5.4.10): NL126_RS07680 (WP_255198334.1, 194 aa)
  IMP + H2O = 5-formamido-1-(5-phospho-D-ribosyl)imidazole-4-carboxamide
- PurA, Adenylosuccinate synthase (COG0104; EC 6.3.4.4): NL126_RS19915 (WP_255196632.1, 459 aa)
  IMP + L-aspartate + GTP = N(6)-(1,2-dicarboxyethyl)-AMP + GDP + phosphate + 2 H(+)
- GuaB, IMP dehydrogenase/GMP reductase (COG0516; EC 1.1.1.205): NL126_RS02555 (WP_255197340.1, 365 aa), NL126_RS17125 (WP_255196100.1, 492 aa)
  IMP + NAD(+) + H2O = XMP + NADH + H(+)
- GuaA1, GMP synthase, glutamine amidotransferase domain (COG0518; EC 6.3.5.2): NL126_RS00030 (WP_255196848.1, 211 aa), NL126_RS02675 (WP_255197365.1, 182 aa), NL126_RS06845 (WP_255198180.1, 223 aa)
  XMP + L-glutamine + ATP + H2O = GMP + L-glutamate + AMP + diphosphate + 2 H(+)
- GuaA2, GMP synthase, PP-ATPase domain/subunit (COG0519; EC 6.3.5.2): NL126_RS13495 (WP_255195399.1, 305 aa)
  XMP + L-glutamine + ATP + H2O = GMP + L-glutamate + AMP + diphosphate + 2 H(+)
Not found in this genome: PurN (COG0299), PurT (COG0027), PurP (COG1759)
